Urea cycle in Anopheles sinensis

Class: Nitrogen metabolism. Proteins placed by automatic annotation (unreviewed entries).

Sub-pathway: (N(omega)-L-arginino)succinate from L-aspartate and L-citrulline
Step 1 of 1: argininosuccinate synthase (EC 6.3.4.5). Genes: ASIC008007 (A0A084VRC0)
  L-citrulline + L-aspartate + ATP = 2-(N(omega)-L-arginino)succinate + AMP + diphosphate + H(+) [RHEA:10932]

Sub-pathway: L-ornithine and urea from L-arginine
Step 1 of 1: arginase (EC 3.5.3.1). Genes: ASIC006631 (A0A084VMT5)
  L-arginine + H2O = urea + L-ornithine [RHEA:20569]
